Butanoate metabolism - Salinarchaeum sp. Harcht-Bsk1
KEGG pathway sali00650
Organism: Salinarchaeum sp. Harcht-Bsk1 (Prokaryotes > Archaea > Methanobacteriota > Salinarchaeum)
The steps and any description are KEGG's general ones. This genome's genes are matched to them by orthology.
Class: Metabolism > Carbohydrate metabolism

## GABA (gamma-Aminobutyrate) shunt (module M00027, partly present)
1) L-Glutamate => 4-Aminobutanoate. Reaction R00261. No gene is listed for this step.
2) 4-Aminobutanoate <=> Succinate semialdehyde. 4-Aminobutanoate + 2-Oxoglutarate <=> Succinate semialdehyde + L-Glutamate (R01648, EC 2.6.1.19). Catalysed by 4-aminobutyrate aminotransferase: L593_11065.
3) Succinate semialdehyde => Succinate. Succinate semialdehyde + NAD+ + H2O <=> Succinate + NADH + H+ (R00713, EC 1.2.1.16). Catalysed by succinate-semialdehyde dehydrogenase / glutarate-semialdehyde dehydrogenase: gabD2 (L593_01995), L593_12025. Alternatively: Succinate semialdehyde + NADP+ + H2O <=> Succinate + NADPH + H+ (R00714, EC 1.2.1.16, 1.2.1.79). Catalysed by succinate-semialdehyde dehydrogenase / glutarate-semialdehyde dehydrogenase: gabD2, L593_12025.

## Ketone body biosynthesis, acetyl-CoA => acetoacetate/3-hydroxybutyrate/acetone (module M00088, partly present)
1) Acetyl-CoA <=> Acetoacetyl-CoA. 2 Acetyl-CoA <=> CoA + Acetoacetyl-CoA (R00238, EC 2.3.1.9). Catalysed by acetyl-CoA C-acetyltransferase: L593_01105, L593_02445, L593_09280, L593_11610.
2) Acetoacetyl-CoA + Acetyl-CoA => (S)-3-Hydroxy-3-methylglutaryl-CoA. (S)-3-Hydroxy-3-methylglutaryl-CoA + CoA <=> Acetyl-CoA + H2O + Acetoacetyl-CoA (R01978, EC 2.3.3.10). Catalysed by hydroxymethylglutaryl-CoA synthase: L593_02450, L593_14785.
3) (S)-3-Hydroxy-3-methylglutaryl-CoA => Acetoacetate + Acetyl-CoA. Reaction R01360. No gene is listed for this step.
4) Acetoacetate <=> (R)-3-Hydroxybutanoate. (R)-3-Hydroxybutanoate + NAD+ <=> Acetoacetate + NADH + H+ (R01361, EC 1.1.1.30). Catalysed by 3-hydroxybutyrate dehydrogenase: L593_05485, L593_06685.
5) From the product of step 3: Acetoacetate => Acetone. Reaction R01366. No gene is listed for this step.

## Further reactions
  Propan-2-ol <=> Acetone. Propan-2-ol + NAD+ <=> Acetone + NADH + H+ (R10703, EC 1.1.1.-). Catalysed by NAD+-dependent secondary alcohol dehydrogenase Adh1: L593_09840.
  Succinate <=> Fumarate. Quinone + Succinate <=> Hydroquinone + Fumarate (R02164, EC 1.3.5.1). Catalysed by succinate dehydrogenase flavoprotein subunit: L593_04785; succinate dehydrogenase iron-sulfur subunit: L593_04790; succinate dehydrogenase cytochrome b subunit: L593_04800; succinate dehydrogenase membrane anchor subunit: L593_04795.
  Pyruvate => (S)-2-Acetolactate. (S)-2-Acetolactate + CO2 <=> 2 Pyruvate (R00226, EC 2.2.1.6). Catalysed by acetolactate synthase I/II/III large subunit: L593_00800, L593_02455, L593_12270; acetolactate synthase I/III small subunit: L593_00795.
  Pyruvate => Acetyl-CoA. 2 Reduced ferredoxin + Acetyl-CoA + CO2 + 2 H+ <=> 2 Oxidized ferredoxin + Pyruvate + CoA (R01196, EC 1.2.7.1, 1.2.7.11). Catalysed by pyruvate ferredoxin oxidoreductase alpha subunit: L593_13250; pyruvate ferredoxin oxidoreductase beta subunit: L593_13245; 2-oxoglutarate/2-oxoacid ferredoxin oxidoreductase subunit alpha: L593_02630; 2-oxoglutarate/2-oxoacid ferredoxin oxidoreductase subunit beta: L593_02625.
  (S)-3-Hydroxybutanoyl-CoA <=> Acetoacetyl-CoA. (S)-3-Hydroxybutanoyl-CoA + NADP+ <=> Acetoacetyl-CoA + NADPH + H+ (R01976, EC 1.1.1.157). Catalysed by 3-hydroxybutyryl-CoA dehydrogenase: L593_06460, L593_13025.
  (R)-3-Hydroxybutanoyl-CoA <=> Crotonoyl-CoA. (R)-3-Hydroxybutanoyl-CoA <=> Crotonoyl-CoA + H2O (R03027, EC 4.2.1.55). Catalysed by 3-hydroxybutyryl-CoA dehydratase: L593_00945.
  (R)-3-Hydroxybutanoyl-CoA <=> Poly-beta-hydroxybutyrate. n (R)-3-Hydroxybutanoyl-CoA <=> Poly-beta-hydroxybutyrate + n CoA (R04254, EC 2.3.1.304). Catalysed by poly[(R)-3-hydroxyalkanoate] polymerase subunit PhaC: L593_00965; poly[(R)-3-hydroxyalkanoate] polymerase subunit PhaE: L593_00960.
